Organism: Pleurotus ostreatus. Proteins placed by automatic annotation (unreviewed entries).

Sub-pathway: UDP-alpha-D-glucuronate from UDP-alpha-D-glucose
Step 1 of 1: UDP-glucose 6-dehydrogenase (EC 1.1.1.22). Genes: UGD1 (PC9H_000521, A0A8H7A4X8)
  UDP-alpha-D-glucose + 2 NAD(+) + H2O = UDP-alpha-D-glucuronate + 2 NADH + 3 H(+) [RHEA:23596]

Pathway: UDP-alpha-D-glucuronate biosynthesis (nucleotide-sugar biosynthesis) in Pleurotus ostreatus.
